Reactions without an EC number in the metabolic network rhea_ECOLI of Escherichia coli (strain K12)

- H(+) (translocated) <=> H(+) [generic compartment 1]
- xanthine + NH4(+) <=> H(+) + isoguanine + H2O [generic compartment 1]. Genes: codA
- N(7)-methyl-GTP + H2O <=> diphosphate + N(7)-methyl-GMP + H(+) [generic compartment 1]. Genes: yceF
- S-adenosyl-L-methionine + prephenate <=> carboxy-S-adenosyl-L-methionine + 3-phenylpyruvate + H2O [generic compartment 1]. Genes: cmoA
- [protein]-disulfide + an alcohol + H2O <=> [protein]-dithiol + a hydroperoxide [generic compartment 1]. Genes: osmC
- (2E)-geranyl diphosphate + 5-methylaminomethyl-2-thiouridine(34) in tRNA <=> 5-methylaminomethyl-S-(2E)-geranyl-thiouridine(34) in tRNA + diphosphate [generic compartment 1]. Genes: selU
- AH2 + NH4(+) + a 2-oxocarboxylate <=> A + a D-alpha-amino acid + H2O [generic compartment 1]. Genes: dadA
- a ubiquinone + NADH <=> a ubiquinol + NAD(+) [generic compartment 1]. Genes: ndh
- 2,5-diamino-6-hydroxy-4-(5-phosphoribosylamino)-pyrimidine + 2 H(+) + H2O <=> alpha-D-ribofuranose 5-phosphate + 2,5,6-triamino-4-hydroxypyrimidine [generic compartment 1]. Genes: ybiA
- a uridine in tRNA + NADPH <=> a 5,6-dihydrouridine in tRNA + NADP(+) [generic compartment 1]. Genes: dusB
- N(6)-(2-hydroxyisobutanoyl)-L-lysyl-[protein] + CoA <=> L-lysyl-[protein] + 2-hydroxyisobutanoyl-CoA [generic compartment 1]. Genes: tmcA
- N(6)-(2-hydroxyisobutanoyl)-L-lysyl-[protein] + NAD(+) + H2O <=> L-lysyl-[protein] + nicotinamide + 2''-O-(2-hydroxyisobutanoyl)-ADP-D-ribose [generic compartment 1]. Genes: cobB
- L-alanyl-D-glutamate + meso-2,6-diaminopimelate <=> L-alanyl-gamma-D-glutamyl-meso-2,6-diaminopimelate + H2O [generic compartment 1]. Genes: mpaA
- tetradecanoyl-[ACP] + (9Z)-hexadecenoyl-(Kdo)2-lipid IVA (E. coli) <=> holo-[ACP] + ((9Z)-hexadecenoyl-tetradecanoyl)-(Kdo)2-lipid A [generic compartment 1]. Genes: lpxM
- a menaquinone + 2 superoxide <=> a menaquinol + 2 O2 [generic compartment 1]. Genes: cybB
- ADP + H(+) + alpha-D-Glc-(1->3)-[L-alpha-D-Hep-(1->7)]-4-O-PO3(2-)-L-alpha-D-Hep-(1->3)-4-O-PO3(2-)-L-alpha-D-Hep-(1->5)-[alpha-Kdo-(2->4)]-alpha-Kdo-(2->6)-lipid A <=> ATP + alpha-D-Glc-(1->3)-[L-alpha-D-Hep-(1->7)]-L-alpha-D-Hep-(1->3)-4-O-PO3(2-)-L-alpha-D-Hep-(1->5)-[alpha-Kdo-(2->4)]-alpha-Kdo-(2->6)-lipid A [generic compartment 1]. Genes: waaY
- UDP + H(+) + alpha-D-Gal-(1->6)-alpha-D-Glc-(1->3)-[L-alpha-D-Hep-(1->7)]-4-O-PO3(2-)-L-alpha-D-Hep-(1->3)-4-O-PO3(2-)-L-alpha-D-Hep-(1->5)-[alpha-Kdo-(2->4)]-alpha-Kdo-(2->6)-lipid A <=> UDP-alpha-D-galactose + alpha-D-Glc-(1->3)-[L-alpha-D-Hep-(1->7)]-4-O-PO3(2-)-L-alpha-D-Hep-(1->3)-4-O-PO3(2-)-L-alpha-D-Hep-(1->5)-[alpha-Kdo-(2->4)]-alpha-Kdo-(2->6)-lipid A [generic compartment 1]. Genes: waaB
- UDP + H(+) + alpha-D-Glc-(1->3)-[alpha-D-Gal-(1->6)]-alpha-D-Glc-(1->3)-[L-alpha-D-Hep-(1->7)]-4-O-PO3(2-)-L-alpha-D-Hep-(1->3)-4-O-PO3(2-)-L-alpha-D-Hep-(1->5)-[alpha-Kdo-(2->4)]-alpha-Kdo-(2->6)-lipid A <=> UDP-alpha-D-glucose + alpha-D-Gal-(1->6)-alpha-D-Glc-(1->3)-[L-alpha-D-Hep-(1->7)]-4-O-PO3(2-)-L-alpha-D-Hep-(1->3)-4-O-PO3(2-)-L-alpha-D-Hep-(1->5)-[alpha-Kdo-(2->4)]-alpha-Kdo-(2->6)-lipid A [generic compartment 1]. Genes: waaO
- UDP + H(+) + alpha-D-Glc-(1->2)-alpha-D-Glc-(1->3)-[alpha-D-Gal-(1->6)]-alpha-D-Glc-(1->3)-[L-alpha-D-Hep-(1->7)]-4-O-PO3(2-)-L-alpha-D-Hep-(1->3)-4-O-PO3(2-)-L-alpha-D-Hep-(1->5)-[alpha-Kdo-(2->4)]-alpha-Kdo-(2->6)-lipid A <=> UDP-alpha-D-glucose + alpha-D-Glc-(1->3)-[alpha-D-Gal-(1->6)]-alpha-D-Glc-(1->3)-[L-alpha-D-Hep-(1->7)]-4-O-PO3(2-)-L-alpha-D-Hep-(1->3)-4-O-PO3(2-)-L-alpha-D-Hep-(1->5)-[alpha-Kdo-(2->4)]-alpha-Kdo-(2->6)-lipid A [generic compartment 1]. Genes: waaJ
- ADP-L-glycero-beta-D-manno-heptose + alpha-D-Glc-(1->2)-alpha-D-Glc-(1->3)-[alpha-D-Gal-(1->6)]-alpha-D-Glc-(1->3)-[L-alpha-D-Hep-(1->7)]-4-O-PO3(2-)-L-alpha-D-Hep-(1->3)-4-O-PO3(2-)-L-alpha-D-Hep-(1->5)-[alpha-Kdo-(2->4)]-alpha-Kdo-(2->6)-lipid A <=> ADP + H(+) + lipid A-core [generic compartment 1]. Genes: waaU
- 2 a 1,2-diacyl-sn-glycero-3-phospho-(1'-sn-glycerol) <=> a cardiolipin + glycerol [generic compartment 1]. Genes: clsA or clsB
- N(6)-dimethylallyladenosine(37) in tRNA + (sulfur carrier)-SH + AH2 + S-adenosyl-L-methionine <=> 2-thio-N(6)-dimethylallyladenosine(37) in tRNA + (sulfur carrier)-H + 5'-deoxyadenosine + A + L-methionine [generic compartment 1]. Genes: miaB
- 2-methylsulfanyl-N(6)-dimethylallyladenosine(37) in tRNA + S-adenosyl-L-homocysteine <=> 2-thio-N(6)-dimethylallyladenosine(37) in tRNA + S-adenosyl-L-methionine [generic compartment 1]. Genes: miaB
- ADP + 1,2-di-(9Z-octadecenoyl)-sn-glycero-3-phosphate + H(+) <=> ATP + 1,2-di-(9Z-octadecenoyl)-sn-glycerol [generic compartment 1]. Genes: dgkA
- 3-oxobutanoyl-[ACP] + NADPH <=> (3R)-hydroxybutanoyl-[ACP] + NADP(+) [generic compartment 1]. Genes: fabG
- (3R)-hydroxybutanoyl-[ACP] <=> (2E)-butenoyl-[ACP] + H2O [generic compartment 1]. Genes: fabA or fabZ
- 3-oxohexanoyl-[ACP] + NADPH <=> (3R)-hydroxyhexanoyl-[ACP] + NADP(+) [generic compartment 1]. Genes: fabG
- (3R)-hydroxyhexanoyl-[ACP] <=> (2E)-hexenoyl-[ACP] + H2O [generic compartment 1]. Genes: fabA or fabZ
- hexanoyl-[ACP] + carboxyacetyl-[acyl-carrier protein] <=> 3-oxooctanoyl-[ACP] + holo-[ACP] + CO2 [generic compartment 1]. Genes: fabB or fabF
- 3-oxooctanoyl-[ACP] + NADPH <=> (3R)-hydroxyoctanoyl-[ACP] + NADP(+) [generic compartment 1]. Genes: fabG
- (3R)-hydroxyoctanoyl-[ACP] <=> (2E)-octenoyl-[ACP] + H2O [generic compartment 1]. Genes: fabA or fabZ
- octanoyl-[ACP] + carboxyacetyl-[acyl-carrier protein] <=> 3-oxodecanoyl-[ACP] + holo-[ACP] + CO2 [generic compartment 1]. Genes: fabB or fabF
- 3-oxodecanoyl-[ACP] + NADPH <=> (3R)-hydroxydecanoyl-[ACP] + NADP(+) [generic compartment 1]. Genes: fabG
- (3R)-hydroxydecanoyl-[ACP] <=> (2E)-decenoyl-[ACP] + H2O [generic compartment 1]. Genes: fabA or fabZ
- decanoyl-[ACP] + carboxyacetyl-[acyl-carrier protein] <=> 3-oxododecanoyl-[ACP] + holo-[ACP] + CO2 [generic compartment 1]. Genes: fabB or fabF
- (3R)-hydroxydodecanoyl-[ACP] <=> (2E)-dodecenoyl-[ACP] + H2O [generic compartment 1]. Genes: fabA or fabZ
- 3-oxotetradecanoyl-[ACP] + holo-[ACP] + CO2 <=> Dodecanoyl-[acyl-carrier protein] + carboxyacetyl-[acyl-carrier protein] [generic compartment 1]. Genes: fabB or fabF
- (3R)-hydroxytetradecanoyl-[ACP] <=> (2E)-tetradecenoyl-[ACP] + H2O [generic compartment 1]. Genes: fabA or fabZ
- tetradecanoyl-[ACP] + carboxyacetyl-[acyl-carrier protein] <=> 3-oxohexadecanoyl-[ACP] + holo-[ACP] + CO2 [generic compartment 1]. Genes: fabB or fabF
- 3-oxohexadecanoyl-[ACP] + NADPH <=> (3R)-hydroxyhexadecanoyl-[ACP] + NADP(+) [generic compartment 1]. Genes: fabG
- (3R)-hydroxyhexadecanoyl-[ACP] <=> (2E)-hexadecenoyl-[ACP] + H2O [generic compartment 1]. Genes: fabA or fabZ
- 3-oxopentanoyl-[ACP] + CoA + CO2 <=> propanoyl-CoA + carboxyacetyl-[acyl-carrier protein] [generic compartment 1]. Genes: fabH
- 2 oxidized [nitric oxide reductase rubredoxin domain] + NADH <=> 2 reduced [nitric oxide reductase rubredoxin domain] + NAD(+) [generic compartment 1]. Genes: norW
- a 1,2-diacyl-sn-glycero-3-phosphoethanolamine + a 1,2-diacyl-sn-glycero-3-phospho-(1'-sn-glycerol) <=> ethanolamine + a cardiolipin [generic compartment 1]. Genes: clsC
- S-sulfanyl-L-cysteinyl-[cysteine desulfurase] + [ThiS sulfur-carrier protein]-C-terminal Gly-Gly-AMP + AH2 <=> L-cysteinyl-[cysteine desulfurase] + AMP + [ThiS sulfur-carrier protein]-C-terminal-Gly-aminoethanethioate + A [generic compartment 1]. Genes: thiI
- uridine(341) in tmRNA + S-adenosyl-L-methionine <=> 5-methyluridine(341) in tmRNA + S-adenosyl-L-homocysteine [generic compartment 1]. Genes: trmA
- N-terminal L-seryl-[ribosomal protein bL12] + acetyl-CoA <=> N-terminal N(alpha)-acetyl-L-seryl-[ribosomal protein bL12] + CoA [generic compartment 1]. Genes: rimL
- reduced [flavodoxin] + acetyl-CoA + CO2 <=> oxidized [flavodoxin] + CoA + pyruvate [generic compartment 1]. Genes: ydbK
- ATP + H2O <=> adenine + D-ribose 5-triphosphate [generic compartment 1]. Genes: phnI
- superoxide + 2 NADP(+) + 2 H(+) + Cr(3+) <=> 2 NADPH + Cr(6+) + O2 [generic compartment 1]. Genes: yieF
- superoxide + 2 NAD(+) + 2 H(+) + Cr(3+) <=> 2 NADH + Cr(6+) + O2 [generic compartment 1]. Genes: yieF
- AH2 + pyruvate <=> (S)-lactate + A [generic compartment 1]. Genes: lldD
- apo-[peptidyl-carrier protein] + CoA <=> holo-[peptidyl-carrier protein] + adenosine 3',5'-bisphosphate [generic compartment 1]. Genes: entD
- a butanoate ester + H2O <=> butanoate + an aliphatic alcohol [generic compartment 1]. Genes: tesA
- a hexanoate ester + H2O <=> hexanoate + an aliphatic alcohol [generic compartment 1]. Genes: tesA
- an octanoate ester + H2O <=> octanoate + an aliphatic alcohol [generic compartment 1]. Genes: tesA
- acetyl-CoA + L-methionine sulfone <=> CoA + N-acetyl-L-methionine sulfone + H(+) [generic compartment 1]. Genes: mnaT
- acetyl-CoA + L-methionine sulfoximine <=> CoA + N-acetyl-L-methionine sulfoximine + H(+) [generic compartment 1]. Genes: mnaT
- N(6)-succinyl-L-lysyl-[protein] + NAD(+) + H2O <=> L-lysyl-[protein] + 2''-O-succinyl-ADP-D-ribose + nicotinamide [generic compartment 1]. Genes: cobB
- adenosine 3',5'-bisphosphate + holo-[aryl-carrier protein] <=> CoA + apo-[aryl-carrier protein] [generic compartment 1]. Genes: entD
- [protein-PII]-L-tyrosine + UMP <=> [protein-PII]-uridylyl-L-tyrosine + H2O [generic compartment 1]. Genes: glnD
- holo-[ACP] + 2,3-dihydroxybenzoyl-5'-AMP <=> AMP + 2,3-dihydroxybenzoyl-[ACP] [generic compartment 1]. Genes: entE
- AH2 + a 2,3-dehydroacyl-CoA <=> A + a 2,3-saturated acyl-CoA [generic compartment 1]. Genes: ydiO
- 2 Fe(2+) + 2 H(+) + H2O2 <=> 2 Fe(3+) + 2 H2O [generic compartment 1]. Genes: dps
- L-methionyl-[protein] + a quinone + H2O <=> L-methionyl-(S)-S-oxide-[protein] + a quinol [generic compartment 1]. Genes: msrP
- L-methionyl-[protein] + a quinone + H2O <=> L-methionyl-(R)-S-oxide-[protein] + a quinol [generic compartment 1]. Genes: msrP
- N-propanoyl-L-methioninate + CoA + H(+) <=> propanoyl-CoA + L-methionine [generic compartment 1]. Genes: mnaT
- acetyl-CoA + L-alpha-phenylglycine <=> CoA + H(+) + N-acetyl-L-alpha-phenylglycine [generic compartment 1]. Genes: mnaT
- NADH + H(+) + pyridoxal <=> NAD(+) + pyridoxine [generic compartment 1]. Genes: pdxI
- NADP(+) + 3-phenyllactate <=> NADPH + H(+) + 3-phenylpyruvate [generic compartment 1]. Genes: hcxB
- GMP + 2 H(+) + H2O <=> alpha-D-ribofuranose 5-phosphate + guanine [generic compartment 1]. Genes: ppnN
- 2-deoxy-D-ribose 5-phosphate + thymine <=> dTMP + H2O [generic compartment 1]. Genes: ppnN
- 5-hydroxyuridine(34) in tRNA + carboxy-S-adenosyl-L-methionine <=> 5-carboxymethoxyuridine(34) in tRNA + S-adenosyl-L-homocysteine [generic compartment 1]. Genes: cmoB
- (2E)-decenoyl-CoA + NADP(+) <=> (2E,4E)-decadienoyl-CoA + NADPH + H(+) [generic compartment 1]. Genes: fadH
- NADH + H(+) + 7-oxotaurolithocholate <=> NAD(+) + taurochenodeoxycholate [generic compartment 1]. Genes: hdhA
- NADH + H(+) + 7-oxoglycolithocholate <=> NAD(+) + glycochenodeoxycholate [generic compartment 1]. Genes: hdhA
- taurocholate + NAD(+) <=> NADH + H(+) + 7-oxo-taurodeoxycholate [generic compartment 1]. Genes: hdhA
- NADH + H(+) + 7-oxo-glycodeoxycholate <=> NAD(+) + glycocholate [generic compartment 1]. Genes: hdhA
- 5-carboxymethoxyuridine(34) in tRNA + S-adenosyl-L-methionine <=> 5-methoxycarbonylmethoxyuridine(34) in tRNA + S-adenosyl-L-homocysteine [generic compartment 1]. Genes: cmoM
- N(6),N(6),N(6)-trimethyl-L-lysyl-[protein] + 3 S-adenosyl-L-homocysteine <=> L-lysyl-[protein] + 3 S-adenosyl-L-methionine [generic compartment 1]. Genes: prmA
- a uridine in tRNA + NADH <=> a 5,6-dihydrouridine in tRNA + NAD(+) [generic compartment 1]. Genes: dusB
- (2E)-butenoyl-[ACP] + NADH <=> butanoyl-[ACP] + NAD(+) [generic compartment 1]. Genes: fabI
- (2E)-hexadecenoyl-[ACP] + NADH <=> hexadecanoyl-[ACP] + NAD(+) [generic compartment 1]. Genes: fabI
- (9Z)-hexadecenoyl-[ACP] + NAD(+) <=> (2E,9Z)-hexadecadienoyl-[ACP] + NADH [generic compartment 1]. Genes: fabI
- 3-oxo-(9Z)-hexadecenoyl-[ACP] + holo-[ACP] + CO2 <=> (7Z)-tetradecenoyl-[ACP] + carboxyacetyl-[acyl-carrier protein] [generic compartment 1]. Genes: fabB
- 3-oxo-(9Z)-hexadecenoyl-[ACP] + NADPH <=> (3R)-hydroxy-(9Z)-hexadecenoyl-[ACP] + NADP(+) [generic compartment 1]. Genes: fabG
- (2E,9Z)-hexadecadienoyl-[ACP] + H2O <=> (3R)-hydroxy-(9Z)-hexadecenoyl-[ACP] [generic compartment 1]. Genes: fabZ
- (2E)-decenoyl-[ACP] + NADH <=> decanoyl-[ACP] + NAD(+) [generic compartment 1]. Genes: fabI
- 3-oxo-(5Z)-dodecenoyl-[ACP] + holo-[ACP] + CO2 <=> (3Z)-decenoyl-[ACP] + carboxyacetyl-[acyl-carrier protein] [generic compartment 1]. Genes: fabB
- CoA + (3S)-hydroxytetradecanoate + H(+) <=> (3S)-hydroxytetradecanoyl-CoA + H2O [generic compartment 1]. Genes: fadM
- CoA + H(+) + (3E,5Z)-dodecadienoate <=> (3E,5Z)-dodecadienoyl-CoA + H2O [generic compartment 1]. Genes: fadM
- pentanoyl-CoA + H2O <=> CoA + H(+) + pentanoate [generic compartment 1]. Genes: tesB
- CoA + H(+) + 4-methylpentanoate <=> 4-methylpentanoyl-CoA + H2O [generic compartment 1]. Genes: tesB
- (3R)-3-hydroxypentanoate + CoA + H(+) <=> (3R)-3-hydroxypentanoyl-CoA + H2O [generic compartment 1]. Genes: tesB
- CoA + H(+) + (3S)-3-hydroxypentanoate <=> (3S)-3-hydroxypentanoyl-CoA + H2O [generic compartment 1]. Genes: tesB
- (3R)-hydroxypentanoyl-[ACP] + NADP(+) <=> 3-oxopentanoyl-[ACP] + NADPH [generic compartment 1]. Genes: fabG
- (3R)-hydroxyheptanoyl-[ACP] + NADP(+) <=> 3-oxoheptanoyl-[ACP] + NADPH [generic compartment 1]. Genes: fabG
- (3R)-hydroxynonanoyl-[ACP] + NADP(+) <=> 3-oxononanoyl-[ACP] + NADPH [generic compartment 1]. Genes: fabG
- (3R)-hydroxy-4-methylpentanoyl-[ACP] + NADP(+) <=> 4-methyl-3-oxopentanoyl-[ACP] + NADPH [generic compartment 1]. Genes: fabG
- (3R)-hydroxy-5-methylhexanoyl-[ACP] + NADP(+) <=> 5-methyl-3-oxohexanoyl-[ACP] + NADPH [generic compartment 1]. Genes: fabG
- (3R)-hydroxy-4-methylhexanoyl-[ACP] + NADP(+) <=> 4-methyl-3-oxohexanoyl-[ACP] + NADPH [generic compartment 1]. Genes: fabG
- (2E)-5-methylhexenoyl-[ACP] + NADH <=> 5-methylhexanoyl-[ACP] + NAD(+) [generic compartment 1]. Genes: fabI
- (3R)-hydroxy-5-methylhexanoyl-[ACP] <=> (2E)-5-methylhexenoyl-[ACP] + H2O [generic compartment 1]. Genes: fabA or fabZ
- C-terminal S-carboxamide-L-cysteinyl-[HypE protein] + diphosphate + AMP + phosphate <=> C-terminal L-cysteinyl-[HypE protein] + ATP + carbamoyl phosphate + H2O [generic compartment 1]. Genes: hypF
- C-terminal S-carboxamide-L-cysteinyl-[HypE protein] + ATP <=> C-terminal S-cyanate-L-cysteinyl-[HypE protein] + ADP + phosphate [generic compartment 1]. Genes: hypE
- AH2 + D-ribulose 5-phosphate <=> A + 1-deoxy-D-xylulose 5-phosphate + H2O [generic compartment 1]. Genes: yajO
- cytidine(32) in tRNA + S-sulfanyl-L-cysteinyl-[cysteine desulfurase] + AH2 + ATP <=> L-cysteinyl-[cysteine desulfurase] + 2-thiocytidine(32) in tRNA + diphosphate + AMP + A [generic compartment 1]. Genes: ttcA
- lactate + H(+) + dGTP <=> N(2)-(1-hydroxy-2-oxopropyl)-dGTP + H2O [generic compartment 1]. Genes: hchA or yajL or yhbO
- H(+) + glycolate + dGTP <=> N(2)-(1-hydroxy-2-oxoethyl)-dGTP + H2O [generic compartment 1]. Genes: hchA or yajL or yhbO
- GTP + H(+) + glycolate <=> N(2)-(1-hydroxy-2-oxoethyl)-GTP + H2O [generic compartment 1]. Genes: hchA or yajL or yhbO
- GTP + lactate + H(+) <=> N(2)-(1-hydroxy-2-oxopropyl)-GTP + H2O [generic compartment 1]. Genes: hchA or yajL or yhbO
- GDP + lactate + H(+) <=> N(2)-(1-hydroxy-2-oxopropyl)-GDP + H2O [generic compartment 1]. Genes: hchA or yajL or yhbO
- GDP + H(+) + glycolate <=> N(2)-(1-hydroxy-2-oxoethyl)-GDP + H2O [generic compartment 1]. Genes: hchA or yajL or yhbO
- GMP + lactate + H(+) <=> N(2)-(1-hydroxy-2-oxopropyl)-GMP + H2O [generic compartment 1]. Genes: hchA or yajL or yhbO
- a guanosine in RNA + lactate <=> an N(2)-(1-hydroxy-2-oxopropyl)-guanosine in RNA + H2O [generic compartment 1]. Genes: hchA or yajL or yhbO
- a guanosine in RNA + glycolate <=> an N(2)-(1-hydroxy-2-oxoethyl)-guanosine in RNA + H2O [generic compartment 1]. Genes: hchA or yajL or yhbO
- a 2'-deoxyguanosine in DNA + glycolate <=> an N(2)-(1-hydroxy-2-oxoethyl)-2'-deoxyguanosine in DNA + H2O [generic compartment 1]. Genes: hchA or yajL or yhbO
- a 2'-deoxyguanosine in DNA + lactate <=> an N(2)-(1-hydroxy-2-oxopropyl)-2'-deoxyguanosine in DNA + H2O [generic compartment 1]. Genes: hchA or yajL or yhbO
- GMP + H(+) + glycolate <=> N(2)-(1-hydroxy-2-oxoethyl)-GMP + H2O [generic compartment 1]. Genes: hchA or yajL or yhbO
- tRNA(Tyr) + ATP + D-tyrosine <=> D-tyrosyl-tRNA(Tyr) + diphosphate + AMP [generic compartment 1]. Genes: tyrS
- diphosphate + 5-methyl-CMP + H(+) <=> 5-methyl-CTP + H2O [generic compartment 1]. Genes: yhdE
- diphosphate + H(+) + 5-methyl-UMP <=> 5-methyl-UTP + H2O [generic compartment 1]. Genes: yhdE
- diphosphate + H(+) + psi-UMP <=> psi-UTP + H2O [generic compartment 1]. Genes: yhdE
- Fe(III)-[N-(2,3-dihydroxybenzoyl)-L-serine]3 + H(+) + H2O <=> N-(2,3-dihydroxybenzoyl)-L-serine + Fe(III)-[N-(2,3-dihydroxybenzoyl)-L-serine]2 [generic compartment 1]. Genes: fes
- Fe(III)-[N-(2,3-dihydroxybenzoyl)-L-serine] + N-(2,3-dihydroxybenzoyl)-L-serine <=> H(+) + Fe(III)-[N-(2,3-dihydroxybenzoyl)-L-serine]2 + H2O [generic compartment 1]. Genes: fes
- pseudouridine(35) in tRNA(Tyr) <=> uridine(35) in tRNA(Tyr) [generic compartment 1]. Genes: rluF
- a 5'-end NAD(+)-phospho-ribonucleoside in mRNA + H2O <=> a 5'-end phospho-adenosine-phospho-ribonucleoside in mRNA + beta-nicotinamide D-ribonucleotide [generic compartment 1]. Genes: nudC
- a 3-dehydro-D-guloside <=> a 3-dehydro-D-glucoside [generic compartment 1]. Genes: ycjR
- reduced [flavodoxin] + glycyl-[protein] + S-adenosyl-L-methionine <=> semiquinone [flavodoxin] + glycin-2-yl radical-[protein] + 5'-deoxyadenosine + L-methionine [generic compartment 1]. Genes: nrdG or yjjW
- an N-terminal L-alpha-aminoacyl-[protein] + 3 S-adenosyl-L-methionine <=> an N-terminal trimethyl-L-alpha-aminoacyl-[protein] + 3 S-adenosyl-L-homocysteine [generic compartment 1]. Genes: prmA
- 2 superoxide + 2 H(+) + menadione <=> menadiol + 2 O2 [generic compartment 1]. Genes: ygiN
- (3Z,5E)-dodecadienoate + CoA + H(+) <=> (3Z,5E)-dodecadienoyl-CoA + H2O [generic compartment 1]. Genes: tesB
- (2E)-dodecenoyl-CoA + H2O <=> CoA + H(+) + (2E)-dodecenoate [generic compartment 1]. Genes: tesB
- CoA + H(+) + 3-oxododecanoate <=> 3-oxododecanoyl-CoA + H2O [generic compartment 1]. Genes: tesB
- 3-hydroxydodecanoyl-CoA + H2O <=> CoA + 3-hydroxydodecanoate + H(+) [generic compartment 1]. Genes: tesB
- CoA + (11Z)-octadecenoate + H(+) <=> (11Z)-octadecenoyl-CoA + H2O [generic compartment 1]. Genes: tesA
- NADH + 2 a quinone <=> NAD(+) + 2 a 1,4-benzosemiquinone [generic compartment 1]. Genes: azoR
- NADH + hydroxyacetone + H(+) <=> (S)-propane-1,2-diol + NAD(+) [generic compartment 1]. Genes: gldA
- 1D-myo-inositol 2,3,4,5-tetrakisphosphate + phosphate <=> 1D-myo-inositol 1,2,3,4,5-pentakisphosphate + H2O [generic compartment 1]. Genes: appA
- 1D-myo-inositol 2,3,4,5-tetrakisphosphate + H2O <=> 1D-myo-inositol 2,4,5-triphosphate + phosphate [generic compartment 1]. Genes: appA
- CoA + (R)-3-hydroxybutanoate + H(+) <=> (3R)-3-hydroxybutanoyl-CoA + H2O [generic compartment 1]. Genes: tesB
- 1D-myo-inositol 2,4,5-triphosphate + H2O <=> 1D-myo-inositol 2,5-bisphosphate + phosphate [generic compartment 1]. Genes: appA
- 1D-myo-inositol 2,5-bisphosphate + H2O <=> 1D-myo-inositol 2-phosphate + phosphate [generic compartment 1]. Genes: appA
- acetyl-CoA + (S)-1-aminoethylphosphonate <=> CoA + [(1S)-1-acetamidoethyl]phosphonate [generic compartment 1]. Genes: phnO
- beta-L-lyxopyranose <=> L-xylulose [generic compartment 1]. Genes: rhaA
- (R)-glycerate + alpha-D-mannose 6-phosphate <=> (2R)-2-O-(6-phospho-alpha-D-mannosyl)-glycerate + H2O [generic compartment 1]. Genes: mngB
- 5,6-diaminouracil + alpha-D-ribofuranose 5-phosphate <=> 5-amino-6-(5-phospho-D-ribosylamino)uracil + 2 H(+) + H2O [generic compartment 1]. Genes: ybiA
- (3S)-3-hydroxybutanoyl-CoA + H2O <=> CoA + (S)-3-hydroxybutanoate + H(+) [generic compartment 1]. Genes: tesB
- L-aspartate + fumarate <=> iminosuccinate + succinate [generic compartment 1]. Genes: nadB
- 5-methylaminomethyl-S-(2E)-geranyl-thiouridine(34) in tRNA + selenophosphate <=> 5-methylaminomethyl-2-(Se-phospho)selenouridine(34) in tRNA + (2E)-thiogeraniol [generic compartment 1]. Genes: selU
- 5-methylaminomethyl-2-selenouridine(34) in tRNA + phosphate <=> 5-methylaminomethyl-2-(Se-phospho)selenouridine(34) in tRNA + H2O [generic compartment 1]. Genes: selU
- CoA + a long-chain fatty acid <=> a long-chain fatty acyl-CoA + H2O [generic compartment 1]. Genes: yigI
- CMP + 2-C-methyl-D-erythritol 3,4-cyclophosphate + H(+) <=> 4-CDP-2-C-methyl-D-erythritol [generic compartment 1]. Genes: ispF
- N(6)-L-threonylcarbamoyladenosine(37) in tRNA + S-adenosyl-L-methionine <=> S-adenosyl-L-homocysteine + N(6)-methyl,N(6)-L-threonylcarbamoyladenosine(37) in tRNA [generic compartment 1]. Genes: trmO
- 6-sulfo-alpha-D-quinovose + glycerol <=> 3-(6-sulfo-alpha-D-quinovosyl)glycerol + H2O [generic compartment 1]. Genes: yihQ
- L-xylopyranose <=> L-xylulose [generic compartment 1]. Genes: fucI
- tRNA(Lys) + L-threonine <=> L-threonyl-tRNA(Lys) + H2O [generic compartment 1]. Genes: yeaK
- tRNA(Lys) + L-serine <=> L-seryl-tRNA(Lys) + H2O [generic compartment 1]. Genes: yeaK
- tRNA(Thr) + L-serine <=> L-seryl-tRNA(Thr) + H2O [generic compartment 1]. Genes: yeaK
- tRNA(Ala) + L-serine <=> L-seryl-tRNA(Ala) + H2O [generic compartment 1]. Genes: yeaK
- tRNA(Ile) + L-threonine <=> L-threonyl-tRNA(Ile) + H2O [generic compartment 1]. Genes: yeaK
- tRNA(Val) + L-threonine <=> L-threonyl-tRNA(Val) + H2O [generic compartment 1]. Genes: yeaK
- tRNA(Ser) + L-threonine <=> L-threonyl-tRNA(Ser) + H2O [generic compartment 1]. Genes: yeaK
- tRNA(Ser) + L-homoserine <=> L-homoseryl-tRNA(Ser) + H2O [generic compartment 1]. Genes: yeaK
- tRNA(Lys) + L-homoserine <=> L-homoseryl-tRNA(Lys) + H2O [generic compartment 1]. Genes: yeaK
- tRNA(Ser) + L-serine <=> L-seryl-tRNA(Ser) + H2O [generic compartment 1]. Genes: yeaK
- D-glucuronate + 4-methylumbelliferone <=> 4-methylumbelliferone beta-D-glucuronate + H2O [generic compartment 1]. Genes: uidA
- a tRNA with a 3' CCA end + 2 CTP + ATP <=> 3 diphosphate + a tRNA with a 3' CCACCA end [generic compartment 1]. Genes: cca
- 2-dehydro-D-gluconate <=> D-glyceraldehyde + 3-hydroxypyruvate [generic compartment 1]. Genes: garL or yfaU
- D-glyceraldehyde + 3-hydroxypyruvate <=> (3R,4S,5R)-3,4,5,6-tetrahydroxy-2-oxohexanoate [generic compartment 1]. Genes: yfaU
- D-glyceraldehyde + 3-hydroxypyruvate <=> 2-dehydro-D-galactonate [generic compartment 1]. Genes: yfaU
- 2-dehydro-3-deoxy-L-galactonate <=> D-glyceraldehyde + pyruvate [generic compartment 1]. Genes: garL or yfaU
- diphosphate + (S)-lactoyl-AMP <=> ATP + (S)-lactate + H(+) [generic compartment 1]. Genes: alaS
- L-lysyl-[protein] + (S)-lactoyl-AMP <=> AMP + N(6)-[(S)-lactoyl]-L-lysyl-[protein] [generic compartment 1]. Genes: alaS
- [protein]-peptidylproline (omega=0) <=> [protein]-peptidylproline (omega=180) [generic compartment 1]. Genes: fkpA or fklB or fkpB or ppiA or ppiB or ppiC or slyD or surA or tig
